One subsystem of EMBL GEMs Endozoicomonas montiporae CL 33, a genome-scale metabolic model of Endozoicomonas montiporae CL 33: 21 reactions and 19 genes.
The model file names no subsystems; reactions are grouped by the subsystem or pathway that their identifiers have in BiGG, VMH, KEGG or MetaCyc, so a group may be only a fragment of its pathway.

1. 3-hydroxyisobutyryl-CoA hydrolase, EC 3.1.2.4
   H2O + (S)-3-Hydroxyisobutyryl-CoA => Coenzyme A + H+ + 3-Hydroxy-2-methylpropanoate  (cytosol)

2. 3-hydroxyisobutyrate dehydrogenase, EC 1.1.1.35
   Nicotinamide adenine dinucleotide + 3-Hydroxy-2-methylpropanoate => H+ + Nicotinamide adenine dinucleotide - reduced + (S)-Methylmalonate semialdehyde  (cytosol)
   Genes: WP_034872968.1

3. Acyl CoA dehydrogenase  isobutyryl CoA, EC 1.3.99.2
   O2 + 2 Isobutyryl-CoA => 2 H2O + 2 2-Methylprop-2-enoyl-CoA  (cytosol)
   Genes: WP_034872970.1 or WP_034874629.1

4. Dihydroxy-acid dehydratase (2,3-dihydroxy-3-methylbutanoate), EC 4.2.1.9
   (R)-2,3-Dihydroxy-3-methylbutanoate => 3-Methyl-2-oxobutanoate + H2O  (cytosol)
   Genes: WP_034875084.1

5. 2-isopropylmalate synthase, EC 2.3.3.13
   3-Methyl-2-oxobutanoate + Acetyl-CoA + H2O => 3-Carboxy-3-hydroxy-4-methylpentanoate + Coenzyme A + H+  (cytosol)
   Genes: WP_034876093.1

6. 2-isopropylmalate hydratase, EC 4.2.1.33
   2-Isopropylmaleate + H2O <=> 3-Carboxy-3-hydroxy-4-methylpentanoate  (cytosol)
   Genes: WP_034872728.1 and WP_051789254.1

7. Valine dehydrogenase, EC 1.4.1.23, 1.4.1.9
   H2O + Nicotinamide adenine dinucleotide + L-Valine <=> 3-Methyl-2-oxobutanoate + H+ + Nicotinamide adenine dinucleotide - reduced + Ammonium  (cytosol)
   Genes: WP_034877724.1

8. Valine transaminase, EC 2.6.1.6
   2-Oxoglutarate + L-Valine <=> 3-Methyl-2-oxobutanoate + L-Glutamate  (cytosol)
   Genes: WP_034879361.1

9. Valine-pyruvate aminotransferase, EC 2.6.1.66
   3-Methyl-2-oxobutanoate + L-Alanine => Pyruvate + L-Valine  (cytosol)
   Genes: WP_034876536.1

10. 2-aceto-2-hydroxybutanoate synthase, EC 2.2.1.6
   2-Oxobutanoate + H+ + Pyruvate => (S)-2-Aceto-2-hydroxybutanoate + CO2  (cytosol)
   Genes: (WP_034874857.1 and WP_034874859.1) or (WP_034878028.1 and WP_082212284.1)

11. Ketol-acid reductoisomerase (2-Acetolactate), EC 1.1.1.86
   (S)-2-Aceto-2-hydroxybutanoate + H+ + Nicotinamide adenine dinucleotide phosphate - reduced <=> (R)-2,3-Dihydroxy-3-methylpentanoate + Nicotinamide adenine dinucleotide phosphate  (cytosol)
   Genes: WP_034878030.1

12. Dihydroxy-acid dehydratase (2,3-dihydroxy-3-methylpentanoate), EC 4.2.1.9
   (R)-2,3-Dihydroxy-3-methylpentanoate => (S)-3-Methyl-2-oxopentanoate + H2O  (cytosol)
   Genes: WP_034875084.1

13. Isoleucine transaminase, EC 2.6.1.42
   2-Oxoglutarate + L-Isoleucine <=> (S)-3-Methyl-2-oxopentanoate + L-Glutamate  (cytosol)
   Genes: WP_034879361.1

14. Leucine transaminase (irreversible), EC 2.6.1.67
   4-Methyl-2-oxopentanoate + L-Glutamate => 2-Oxoglutarate + L-Leucine  (cytosol)
   Genes: WP_034879361.1

15. L leucine dehydrogenase, EC 1.4.1.9
   H2O + L-Leucine + Nicotinamide adenine dinucleotide <=> 4-Methyl-2-oxopentanoate + H+ + Nicotinamide adenine dinucleotide - reduced + Ammonium  (cytosol)
   Genes: WP_034877724.1

16. Acetolactate synthase, EC 2.2.1.6
   H+ + 2 Pyruvate => (S)-2-Acetolactate + CO2  (cytosol)
   Genes: (WP_034874857.1 and WP_034874859.1) or (WP_034878028.1 and WP_082212284.1)

17. Ketol-acid reductoisomerase (2,3-dihydroxy-3-methylbutanoate), EC 1.1.1.86
   (R)-2,3-Dihydroxy-3-methylbutanoate + Nicotinamide adenine dinucleotide phosphate <=> (S)-2-Acetolactate + H+ + Nicotinamide adenine dinucleotide phosphate - reduced  (cytosol)
   Genes: WP_034878030.1

18. 3-isopropylmalate dehydrogenase, EC 1.1.1.85
   3-Carboxy-2-hydroxy-4-methylpentanoate + Nicotinamide adenine dinucleotide => 3-Carboxy-4-methyl-2-oxopentanoate + H+ + Nicotinamide adenine dinucleotide - reduced  (cytosol)
   Genes: WP_034872730.1

19. 2-Oxo-4-methyl-3-carboxypentanoate decarboxylation, EC 1.1.1.85
   3-Carboxy-4-methyl-2-oxopentanoate + H+ => 4-Methyl-2-oxopentanoate + CO2  (cytosol)
   Genes: none (spontaneous)

20. 3-isopropylmalate dehydratase, EC 4.2.1.33
   3-Carboxy-2-hydroxy-4-methylpentanoate <=> 2-Isopropylmaleate + H2O  (cytosol)
   Genes: WP_034872728.1 and WP_051789254.1

21. L-threonine deaminase, EC 4.3.1.19
   L-Threonine => 2-Oxobutanoate + Ammonium  (cytosol)
   Genes: WP_034872856.1 or WP_034875147.1 or WP_082211748.1

Subsystem: Valine, leucine, and isoleucine metabolism